L-tryptophan biosynthesis

Organism: Prunus persica
Source: PpersicaCyc enzyme list, placed on PMN pathways by enzyme name (computationally predicted pathway/genome database)

Identifier: TRPSYN-PWY
Pathway class: L-tryptophan Biosynthesis
Linked pathways: L-serine -> L-serine biosynthesis I; L-glutamine -> L-glutamine biosynthesis I; 5-phospho-α-D-ribose 1-diphosphate -> PRPP biosynthesis
Evidence in the reference record: experimental

Summary (from the reference record of this pathway):
Tryptophan is an essential amino acid. It is synthesized by plants and microbes. The tryptophan biosynthesis pathway in plants is essentially the same as it occurs in microbes[PMID 7640526]. The primary role of the pathway in microbes is to supply tryptophan for protein biosynthesis. In contrast, plants also use the pathway to provide precursors for the synthesis of plant hormone auxin and plant secondary metabolites including glucosinolates and alkaloids. Like its counterpart in microbes, the plant enzyme, anthranilate synthase, catalyzing the first step of the pathway is feed-back regulated by the end product tryptophan[PMID 7972519]. Interestingly, naturally occurring feedback-insensitive anthranilate synthase has been reported in a few plants[PMID 9625706, 16989878]. Expression of the Arabidopsis anthranilate synthase genes is induced by wounding and pathogen infection[PMID 8400875]. The pathway occurs in the chloroplast[PMID 7890741].

Steps:
1. chorismate + L-glutamine => H+ + anthranilate + L-glutamate + pyruvate (EC 4.1.3.27; ANTHRANSYN-RXN)
   enzyme: anthranilate synthase, encoded by Prupe.1G337100, Prupe.6G059400, Prupe.2G248100
2. anthranilate + 5-phospho-α-D-ribose 1-diphosphate => N-(5-phosphoribosyl)-anthranilate + diphosphate (EC 2.4.2.18; PRTRANS-RXN)
   enzyme: anthranilate phosphoribosyl transferase, encoded by Prupe.5G171400, Prupe.1G247400
3. N-(5-phosphoribosyl)-anthranilate => 1-(2-carboxyphenylamino)-1-deoxy-D-ribulose 5-phosphate (EC 5.3.1.24; PRAISOM-RXN)
   enzyme: phosphoribosylanthranilate isomerase, encoded by Prupe.2G251100
4. H+ + 1-(2-carboxyphenylamino)-1-deoxy-D-ribulose 5-phosphate => (1S,2R)-1-C-(indol-3-yl)glycerol 3-phosphate + CO2 + H2O (EC 4.1.1.48; IGPSYN-RXN)
   enzyme: indole-3-glycerol phosphate synthase, encoded by Prupe.3G196200
5. (1S,2R)-1-C-(indol-3-yl)glycerol 3-phosphate => indole + D-glyceraldehyde 3-phosphate (EC 4.1.2.8; RXN0-2381)
   enzyme: indoleglycerol phosphate aldolase, encoded by Prupe.8G232700, Prupe.3G144300, Prupe.3G144200, Prupe.4G207900, Prupe.3G243000, Prupe.3G144400, Prupe.3G144500
6. L-serine + indole => L-tryptophan + H2O (EC 4.2.1.122; RXN0-2382)
   enzyme: tryptophan synthase, encoded by Prupe.8G232700, Prupe.3G144300, Prupe.3G144200, Prupe.4G207900, Prupe.3G243000, Prupe.3G144400, Prupe.3G144500

Genes (14): Prupe.1G337100, Prupe.6G059400, Prupe.2G248100, Prupe.5G171400, Prupe.1G247400, Prupe.2G251100, Prupe.3G196200, Prupe.8G232700, Prupe.3G144300, Prupe.3G144200, Prupe.4G207900, Prupe.3G243000, Prupe.3G144400, Prupe.3G144500
